Organism: Parasedimentitalea huanghaiensis. Proteins placed by automatic annotation (unreviewed entries).

Sub-pathway: phosphatidylglycerol from CDP-diacylglycerol
Step 2 of 2: phosphatidylglycerophosphatase (EC 3.1.3.27). Genes: GO984_01275 (A0A6L6WA06)
  a 1,2-diacyl-sn-glycero-3-phospho-(1'-sn-glycero-3'-phosphate) + H2O = a 1,2-diacyl-sn-glycero-3-phospho-(1'-sn-glycerol) + phosphate [RHEA:33751]

Pathway: phosphatidylglycerol biosynthesis (phospholipid metabolism) in Parasedimentitalea huanghaiensis.
